L-cysteine biosynthesis in Penicilliopsis zonata CBS 506.65

Class: Amino-acid biosynthesis. Proteins placed by automatic annotation (unreviewed entries).

Sub-pathway: L-cysteine from L-homocysteine and L-serine
Step 1 of 2: cystathionine beta-synthase (EC 4.2.1.22). Genes: ASPZODRAFT_147971 (A0A1L9STD4)
  L-homocysteine + L-serine = L,L-cystathionine + H2O [RHEA:10112]
